L-cysteine biosynthesis in Pseudazoarcus pumilus

Class: Amino-acid biosynthesis. Proteins placed by automatic annotation (unreviewed entries).

Sub-pathway: L-cysteine from L-serine
Step 2 of 2: cysteine synthase (EC 2.5.1.47). Genes: C0099_06345 (A0A2I6S5S9)
  O-acetyl-L-serine + hydrogen sulfide = L-cysteine + acetate [RHEA:14829]
